Organism: Pterulicium gracile. Proteins placed by automatic annotation (unreviewed entries).

Member: 3-hydroxyisobutyrate dehydrogenase (EC 1.1.1.31). Genes: BDV98DRAFT_647008 (A0A5C3R1B4)
  3-hydroxy-2-methylpropanoate + NAD(+) = 2-methyl-3-oxopropanoate + NADH + H(+) [RHEA:17681]

Pathway: L-valine degradation (amino-acid degradation) in Pterulicium gracile.
